A KEGG organism pathway
Organism: Maioricimonas rarisocia (Prokaryotes > Bacteria > Planctomycetota > Maioricimonas)
Projected from a reference pathway through KEGG orthologs, so not all of it need apply to this organism.

## Reaction sequence 1 (genes listed for only part of it)
1) Pyruvate => (R)-2-Methylmalate. Reaction R07399. No gene is listed for this step.
2) (R)-2-Methylmalate <=> 2-Methylmaleate. (R)-2-Methylmalate <=> 2-Methylmaleate + H2O (R03896, EC 4.2.1.35). Catalysed by 3-isopropylmalate/(R)-2-methylmalate dehydratase large subunit: leuC (Mal4_53370); 3-isopropylmalate/(R)-2-methylmalate dehydratase small subunit: leuD (Mal4_53380).
3) 2-Methylmaleate <=> D-erythro-3-Methylmalate. 2-Methylmaleate + H2O <=> D-erythro-3-Methylmalate (R03898, EC 4.2.1.35). Catalysed by 3-isopropylmalate/(R)-2-methylmalate dehydratase large subunit: leuC; 3-isopropylmalate/(R)-2-methylmalate dehydratase small subunit: leuD.
4) D-erythro-3-Methylmalate <=> 2-Oxobutanoate. 2-Oxobutanoate + CO2 + NADH + H+ <=> D-erythro-3-Methylmalate + NAD+ (R00994, EC 1.1.1.85). Catalysed by 3-isopropylmalate dehydrogenase: leuB (Mal4_33800), ttuC' (Mal4_38900).

## Further reactions
  Pyruvate => (S)-2-Acetolactate. (S)-2-Acetolactate + CO2 <=> 2 Pyruvate (R00226, EC 2.2.1.6). Catalysed by acetolactate synthase I/II/III large subunit: ilvB (Mal4_06760); acetolactate synthase I/III small subunit: ilvH (Mal4_35240).
  Itaconate <=> Itaconyl-CoA. ATP + Itaconate + CoA <=> ADP + Orthophosphate + Itaconyl-CoA (R02404, EC 6.2.1.5). Catalysed by succinyl-CoA synthetase alpha subunit: sucD_1 (Mal4_08660); succinyl-CoA synthetase beta subunit: sucC (Mal4_08670).

The pathway described above: C5-Branched dibasic acid metabolism - Maioricimonas rarisocia
KEGG pathway mri00660
Class: Metabolism > Carbohydrate metabolism
